Organism: Clavibacter zhangzhiyongii. Proteins placed by automatic annotation (unreviewed entries).

Sub-pathway: S-adenosyl-L-methionine from L-methionine
Step 1 of 1: methionine adenosyltransferase (EC 2.5.1.6). Genes: metK (H9X71_08930, A0A7L7YZ67)
  L-methionine + ATP + H2O = S-adenosyl-L-methionine + phosphate + diphosphate [RHEA:21080]

Pathway: S-adenosyl-L-methionine biosynthesis (amino-acid biosynthesis) in Clavibacter zhangzhiyongii.
